EMBL GEMs Pantoea dispersa EGD AAK13: Redox Metabolism
Organism: Pantoea dispersa EGD AAK13
3 reactions and 1 gene.
The model file names no subsystems; reactions are grouped by the subsystem or pathway that their identifiers have in BiGG, VMH, KEGG or MetaCyc, so a group may be only a fragment of its pathway.

reaction | equation | compartment | EC | gene rule | PMID
Aldehyde dehydrogenase  formaldehyde  NAD | Formaldehyde + H2O + NAD+ → Formate + 2 H+ + NADH | cytosol | 1.2.1.46 | WP_021507844.1 | -
MYCTR | NADP+ + 2 Mycothiol (reduced) ⇌ H+ + NADPH + Mycothiol (oxidized - dimer) | cytosol | - | - | -
MYCTR2 | Oxidized glutathione + 2 Mycothiol (reduced) ⇌ 2 Reduced glutathione + Mycothiol (oxidized - dimer) | cytosol | - | - | -